Urea cycle in Acetivibrio cellulolyticus CD2
Subsystem of AGORA2 Acetivibrio cellulolyticus CD2, a genome-scale metabolic model of Acetivibrio cellulolyticus CD2, version 2.01. It holds 5 reactions and 5 genes.

1. N-acetylglutamate synthase, EC 2.3.1.1
   Acetyl-CoA + L-glutamate => N-acetyl-L-glutamate(2-) + CoA + H+  (cytosol)
   Genes: ACECE_RS0222770

2. N-acetyl-g-glutamyl-phosphate reductase, EC 1.2.1.38
   2-acetamido-5-oxopentanoate + NADP+ + phosphate <=> N-acetyl-L-gamma-glutamyl phosphate(3-) + H+ + NADPH  (cytosol)
   Genes: ACECE_RS0206900

3. L-Glutamate 5-Semialdehyde Dehydratase (Spontaneous)
   L-Glutamate 5-semialdehyde => 1-Pyrroline-5-carboxylate + H2O + H+  (cytosol)

4. ornithine carbamoyltransferase, EC 2.1.3.3
   Carbamoyl phosphate + Ornithine <=> L-citrulline + H+ + phosphate  (cytosol)
   Genes: ACECE_RS0206915

5. Spermidine Synthase, EC 2.5.1.16
   S-Adenosylmethioninamine + Putrescine => 5-Methylthioadenosine + H+ + Spermidine  (cytosol)
   Genes: ACECE_RS0201735 or ACECE_RS0210745

Genes: ACECE_RS0222770, ACECE_RS0206900, ACECE_RS0206915, ACECE_RS0201735, ACECE_RS0210745